Regulon: maker-scaffold01109-augustus-gene-0.18 targets (part 19 of 33)
Species: Castanea mollissima
Database: PlantRegMap

Genes with the motif in their promoter, continued:
maker-scaffold00897-augustus-gene-0.32, maker-scaffold00897-snap-gene-0.33, maker-scaffold00899-augustus-gene-0.33, maker-scaffold00899-augustus-gene-0.36, maker-scaffold00900-augustus-gene-0.39, maker-scaffold00901-augustus-gene-0.33, maker-scaffold00901-augustus-gene-0.34, maker-scaffold00902-augustus-gene-0.49, maker-scaffold00902-snap-gene-0.52, maker-scaffold00903-augustus-gene-0.33, maker-scaffold00903-snap-gene-0.36, maker-scaffold00905-snap-gene-0.49, maker-scaffold00905-snap-gene-0.50, maker-scaffold00905-snap-gene-0.52, maker-scaffold00906-augustus-gene-0.34, maker-scaffold00906-augustus-gene-0.38, maker-scaffold00907-augustus-gene-0.43, maker-scaffold00907-augustus-gene-0.44, maker-scaffold00909-augustus-gene-0.32, maker-scaffold00910-snap-gene-0.48, maker-scaffold00912-snap-gene-0.53, maker-scaffold00915-augustus-gene-0.27, maker-scaffold00915-snap-gene-0.29, maker-scaffold00916-augustus-gene-0.34, maker-scaffold00916-augustus-gene-0.36,
maker-scaffold00916-snap-gene-0.38, maker-scaffold00917-augustus-gene-0.34, maker-scaffold00917-augustus-gene-0.35, maker-scaffold00917-snap-gene-0.41, maker-scaffold00918-augustus-gene-0.38, maker-scaffold00920-augustus-gene-0.42, maker-scaffold00922-augustus-gene-0.45, maker-scaffold00924-augustus-gene-0.27, maker-scaffold00925-augustus-gene-0.27, maker-scaffold00925-augustus-gene-0.28, maker-scaffold00925-snap-gene-0.30, maker-scaffold00926-augustus-gene-0.23, maker-scaffold00926-augustus-gene-0.24, maker-scaffold00926-augustus-gene-0.26, maker-scaffold00926-augustus-gene-0.27, maker-scaffold00926-snap-gene-0.30, maker-scaffold00927-augustus-gene-0.48, maker-scaffold00927-augustus-gene-0.49, maker-scaffold00927-augustus-gene-0.51, maker-scaffold00928-augustus-gene-0.33, maker-scaffold00929-augustus-gene-0.43, maker-scaffold00929-augustus-gene-0.44, maker-scaffold00930-snap-gene-0.36, maker-scaffold00931-augustus-gene-0.38, maker-scaffold00933-augustus-gene-0.37,
maker-scaffold00933-augustus-gene-0.38, maker-scaffold00933-snap-gene-0.42, maker-scaffold00933-snap-gene-0.44, maker-scaffold00933-snap-gene-0.45, maker-scaffold00934-augustus-gene-0.30, maker-scaffold00934-augustus-gene-0.32, maker-scaffold00935-augustus-gene-0.29, maker-scaffold00935-snap-gene-0.30, maker-scaffold00935-snap-gene-0.31, maker-scaffold00936-augustus-gene-0.37, maker-scaffold00936-snap-gene-0.42, maker-scaffold00936-snap-gene-0.44, maker-scaffold00937-augustus-gene-0.30, maker-scaffold00937-snap-gene-0.31, maker-scaffold00937-snap-gene-0.34, maker-scaffold00937-snap-gene-0.35, maker-scaffold00937-snap-gene-0.36, maker-scaffold00938-augustus-gene-0.32, maker-scaffold00938-snap-gene-0.35, maker-scaffold00939-snap-gene-0.48, maker-scaffold00940-augustus-gene-0.40, maker-scaffold00940-augustus-gene-0.41, maker-scaffold00940-snap-gene-0.44, maker-scaffold00940-snap-gene-0.47, maker-scaffold00941-augustus-gene-0.28,
maker-scaffold00941-augustus-gene-0.29, maker-scaffold00941-snap-gene-0.37, maker-scaffold00942-augustus-gene-0.26, maker-scaffold00942-snap-gene-0.32, maker-scaffold00943-augustus-gene-0.27, maker-scaffold00943-snap-gene-0.28, maker-scaffold00944-augustus-gene-0.26, maker-scaffold00944-snap-gene-0.29, maker-scaffold00945-augustus-gene-0.36, maker-scaffold00945-augustus-gene-0.38, maker-scaffold00945-snap-gene-0.43, maker-scaffold00946-snap-gene-0.49, maker-scaffold00947-snap-gene-0.37, maker-scaffold00948-augustus-gene-0.41, maker-scaffold00948-augustus-gene-0.43, maker-scaffold00948-snap-gene-0.47, maker-scaffold00949-augustus-gene-0.21, maker-scaffold00950-augustus-gene-0.28, maker-scaffold00950-snap-gene-0.33, maker-scaffold00952-augustus-gene-0.49, maker-scaffold00952-augustus-gene-0.50, maker-scaffold00954-snap-gene-0.34, maker-scaffold00955-snap-gene-0.27, maker-scaffold00955-snap-gene-0.28, maker-scaffold00957-augustus-gene-0.45,
maker-scaffold00958-augustus-gene-0.28, maker-scaffold00959-augustus-gene-0.44, maker-scaffold00960-snap-gene-0.41, maker-scaffold00960-snap-gene-0.43, maker-scaffold00960-snap-gene-0.44, maker-scaffold00961-snap-gene-0.29, maker-scaffold00962-augustus-gene-0.37, maker-scaffold00962-snap-gene-0.44, maker-scaffold00962-snap-gene-0.45, maker-scaffold00964-augustus-gene-0.36, maker-scaffold00965-augustus-gene-0.44, maker-scaffold00968-augustus-gene-0.29, maker-scaffold00968-augustus-gene-0.30, maker-scaffold00969-augustus-gene-0.36, maker-scaffold00970-augustus-gene-0.39, maker-scaffold00970-augustus-gene-0.41, maker-scaffold00970-snap-gene-0.46, maker-scaffold00971-augustus-gene-0.43, maker-scaffold00971-snap-gene-0.48, maker-scaffold00972-augustus-gene-0.33, maker-scaffold00972-augustus-gene-0.34, maker-scaffold00973-augustus-gene-0.33, maker-scaffold00974-augustus-gene-0.31, maker-scaffold00978-augustus-gene-0.40, maker-scaffold00978-augustus-gene-0.43,
maker-scaffold00978-snap-gene-0.46, maker-scaffold00978-snap-gene-0.47, maker-scaffold00980-augustus-gene-0.35, maker-scaffold00980-snap-gene-0.41, maker-scaffold00980-snap-gene-0.42, maker-scaffold00982-augustus-gene-0.40, maker-scaffold00983-augustus-gene-0.42, maker-scaffold00983-snap-gene-0.43, maker-scaffold00985-augustus-gene-0.40, maker-scaffold00985-augustus-gene-0.41, maker-scaffold00985-snap-gene-0.44, maker-scaffold00986-snap-gene-0.34, maker-scaffold00987-augustus-gene-0.33, maker-scaffold00987-augustus-gene-0.34, maker-scaffold00987-snap-gene-0.35, maker-scaffold00988-augustus-gene-0.35, maker-scaffold00988-augustus-gene-0.37, maker-scaffold00988-augustus-gene-0.38, maker-scaffold00988-snap-gene-0.41, maker-scaffold00988-snap-gene-0.47, maker-scaffold00989-snap-gene-0.26, maker-scaffold00990-augustus-gene-0.21, maker-scaffold00992-augustus-gene-0.45, maker-scaffold00992-snap-gene-0.47, maker-scaffold00993-snap-gene-0.59,
maker-scaffold00994-snap-gene-0.35, maker-scaffold00995-augustus-gene-0.36, maker-scaffold00995-snap-gene-0.40, maker-scaffold00996-augustus-gene-0.39, maker-scaffold00996-augustus-gene-0.45, maker-scaffold00997-snap-gene-0.21, maker-scaffold00998-augustus-gene-0.28, maker-scaffold00999-augustus-gene-0.28, maker-scaffold00999-augustus-gene-0.29, maker-scaffold01001-augustus-gene-0.35, maker-scaffold01001-snap-gene-0.36, maker-scaffold01002-augustus-gene-0.39, maker-scaffold01004-augustus-gene-0.36, maker-scaffold01004-augustus-gene-0.38, maker-scaffold01004-augustus-gene-0.39, maker-scaffold01004-augustus-gene-0.40, maker-scaffold01005-augustus-gene-0.37, maker-scaffold01005-augustus-gene-0.38, maker-scaffold01006-augustus-gene-0.23, maker-scaffold01006-snap-gene-0.25, maker-scaffold01007-augustus-gene-0.35, maker-scaffold01007-augustus-gene-0.36, maker-scaffold01007-snap-gene-0.40, maker-scaffold01008-snap-gene-0.53, maker-scaffold01009-augustus-gene-0.43,
maker-scaffold01009-augustus-gene-0.44, maker-scaffold01010-snap-gene-0.36, maker-scaffold01011-augustus-gene-0.42, maker-scaffold01011-snap-gene-0.45, maker-scaffold01011-snap-gene-0.46, maker-scaffold01012-snap-gene-0.35, maker-scaffold01014-augustus-gene-0.39, maker-scaffold01014-snap-gene-0.42, maker-scaffold01016-augustus-gene-0.34, maker-scaffold01017-augustus-gene-0.18, maker-scaffold01019-augustus-gene-0.30, maker-scaffold01019-snap-gene-0.37, maker-scaffold01021-snap-gene-0.51, maker-scaffold01021-snap-gene-0.52, maker-scaffold01022-augustus-gene-0.38, maker-scaffold01023-augustus-gene-0.26, maker-scaffold01023-augustus-gene-0.27, maker-scaffold01024-augustus-gene-0.32, maker-scaffold01024-augustus-gene-0.33, maker-scaffold01024-augustus-gene-0.34, maker-scaffold01025-augustus-gene-0.33, maker-scaffold01025-snap-gene-0.36, maker-scaffold01026-snap-gene-0.32, maker-scaffold01027-augustus-gene-0.43, maker-scaffold01029-augustus-gene-0.33,
maker-scaffold01029-snap-gene-0.41, maker-scaffold01030-augustus-gene-0.33, maker-scaffold01032-snap-gene-0.32, maker-scaffold01033-augustus-gene-0.26, maker-scaffold01033-snap-gene-0.30, maker-scaffold01034-snap-gene-0.35, maker-scaffold01035-augustus-gene-0.33, maker-scaffold01035-snap-gene-0.37, maker-scaffold01036-augustus-gene-0.35, maker-scaffold01036-snap-gene-0.38, maker-scaffold01037-augustus-gene-0.41, maker-scaffold01038-augustus-gene-0.44, maker-scaffold01039-augustus-gene-0.24, maker-scaffold01039-augustus-gene-0.26, maker-scaffold01039-augustus-gene-0.27, maker-scaffold01039-snap-gene-0.36, maker-scaffold01039-snap-gene-0.37, maker-scaffold01040-augustus-gene-0.26, maker-scaffold01040-augustus-gene-0.27, maker-scaffold01041-augustus-gene-0.55, maker-scaffold01041-snap-gene-0.56, maker-scaffold01043-augustus-gene-0.22, maker-scaffold01043-augustus-gene-0.24, maker-scaffold01044-snap-gene-0.24, maker-scaffold01045-augustus-gene-0.31,
maker-scaffold01045-augustus-gene-0.32, maker-scaffold01046-snap-gene-0.26, maker-scaffold01047-augustus-gene-0.41, maker-scaffold01047-augustus-gene-0.44, maker-scaffold01048-snap-gene-0.32, maker-scaffold01048-snap-gene-0.33, maker-scaffold01049-augustus-gene-0.35, maker-scaffold01049-augustus-gene-0.36, maker-scaffold01049-augustus-gene-0.37, maker-scaffold01049-augustus-gene-0.41, maker-scaffold01049-snap-gene-0.48, maker-scaffold01050-augustus-gene-0.27, maker-scaffold01051-augustus-gene-0.38, maker-scaffold01051-snap-gene-0.42, maker-scaffold01051-snap-gene-0.46, maker-scaffold01054-augustus-gene-0.40, maker-scaffold01056-augustus-gene-0.30, maker-scaffold01056-augustus-gene-0.34, maker-scaffold01056-snap-gene-0.36, maker-scaffold01056-snap-gene-0.39, maker-scaffold01056-snap-gene-0.41, maker-scaffold01057-augustus-gene-0.28, maker-scaffold01058-snap-gene-1.18, maker-scaffold01059-augustus-gene-0.21, maker-scaffold01060-augustus-gene-0.23,
maker-scaffold01060-snap-gene-0.28, maker-scaffold01060-snap-gene-0.29, maker-scaffold01061-augustus-gene-0.28, maker-scaffold01061-augustus-gene-0.30, maker-scaffold01061-snap-gene-0.32, maker-scaffold01062-augustus-gene-0.34, maker-scaffold01062-snap-gene-0.40, maker-scaffold01062-snap-gene-0.41, maker-scaffold01063-snap-gene-0.44, maker-scaffold01063-snap-gene-0.45, maker-scaffold01064-snap-gene-0.47, maker-scaffold01064-snap-gene-0.50, maker-scaffold01065-augustus-gene-0.42, maker-scaffold01065-augustus-gene-0.43, maker-scaffold01067-augustus-gene-0.41, maker-scaffold01068-augustus-gene-0.34, maker-scaffold01069-snap-gene-0.34, maker-scaffold01069-snap-gene-0.35, maker-scaffold01069-snap-gene-0.37, maker-scaffold01069-snap-gene-0.38, maker-scaffold01070-snap-gene-0.54, maker-scaffold01071-augustus-gene-0.31, maker-scaffold01071-snap-gene-0.32, maker-scaffold01071-snap-gene-0.33, maker-scaffold01072-augustus-gene-0.26,
maker-scaffold01072-augustus-gene-0.28, maker-scaffold01072-snap-gene-0.36, maker-scaffold01072-snap-gene-0.37, maker-scaffold01073-augustus-gene-0.27, maker-scaffold01073-augustus-gene-0.28, maker-scaffold01073-augustus-gene-0.29, maker-scaffold01073-snap-gene-0.35, maker-scaffold01075-augustus-gene-0.44, maker-scaffold01075-snap-gene-0.49, maker-scaffold01077-snap-gene-0.36, maker-scaffold01079-snap-gene-0.44, maker-scaffold01081-augustus-gene-0.41, maker-scaffold01081-snap-gene-0.47, maker-scaffold01085-snap-gene-0.50, maker-scaffold01086-augustus-gene-0.26, maker-scaffold01086-snap-gene-0.28, maker-scaffold01088-augustus-gene-0.25, maker-scaffold01088-augustus-gene-0.29, maker-scaffold01088-augustus-gene-0.31, maker-scaffold01088-snap-gene-0.34, maker-scaffold01089-augustus-gene-0.34, maker-scaffold01089-augustus-gene-0.36, maker-scaffold01089-augustus-gene-0.38, maker-scaffold01089-snap-gene-0.46, maker-scaffold01090-augustus-gene-0.31,
maker-scaffold01090-snap-gene-0.39, maker-scaffold01090-snap-gene-0.40, maker-scaffold01092-snap-gene-0.45, maker-scaffold01092-snap-gene-0.46, maker-scaffold01093-augustus-gene-0.27, maker-scaffold01093-snap-gene-0.32, maker-scaffold01094-snap-gene-0.36, maker-scaffold01095-augustus-gene-0.36, maker-scaffold01095-augustus-gene-0.37, maker-scaffold01095-snap-gene-0.43, maker-scaffold01097-augustus-gene-0.37, maker-scaffold01097-augustus-gene-0.38, maker-scaffold01097-snap-gene-0.41, maker-scaffold01097-snap-gene-0.42, maker-scaffold01097-snap-gene-0.43, maker-scaffold01097-snap-gene-0.44, maker-scaffold01098-augustus-gene-0.30, maker-scaffold01098-augustus-gene-0.31, maker-scaffold01098-augustus-gene-0.35, maker-scaffold01099-augustus-gene-0.42, maker-scaffold01099-augustus-gene-0.44, maker-scaffold01100-snap-gene-0.37, maker-scaffold01101-snap-gene-0.45, maker-scaffold01101-snap-gene-0.46, maker-scaffold01103-augustus-gene-0.30,
maker-scaffold01103-snap-gene-0.32, maker-scaffold01103-snap-gene-0.33, maker-scaffold01106-augustus-gene-0.39, maker-scaffold01106-augustus-gene-0.44, maker-scaffold01106-snap-gene-0.47, maker-scaffold01107-augustus-gene-0.34, maker-scaffold01109-augustus-gene-0.18, maker-scaffold01110-augustus-gene-0.32, maker-scaffold01111-augustus-gene-0.34, maker-scaffold01111-snap-gene-0.43, maker-scaffold01112-augustus-gene-0.29, maker-scaffold01114-augustus-gene-0.24, maker-scaffold01115-snap-gene-0.40, maker-scaffold01115-snap-gene-0.41, maker-scaffold01116-augustus-gene-0.33, maker-scaffold01116-augustus-gene-0.34, maker-scaffold01116-snap-gene-0.38, maker-scaffold01117-augustus-gene-0.30, maker-scaffold01118-snap-gene-0.41, maker-scaffold01118-snap-gene-0.43, maker-scaffold01118-snap-gene-0.44, maker-scaffold01118-snap-gene-0.45, maker-scaffold01120-snap-gene-0.36, maker-scaffold01123-augustus-gene-0.35, maker-scaffold01123-snap-gene-0.38,
maker-scaffold01123-snap-gene-0.45, maker-scaffold01124-augustus-gene-0.23, maker-scaffold01125-augustus-gene-0.52, maker-scaffold01126-snap-gene-0.35, maker-scaffold01127-augustus-gene-0.44, maker-scaffold01127-augustus-gene-0.45, maker-scaffold01127-augustus-gene-0.46, maker-scaffold01129-augustus-gene-0.34, maker-scaffold01129-augustus-gene-0.37, maker-scaffold01129-augustus-gene-0.38, maker-scaffold01130-augustus-gene-0.30, maker-scaffold01132-augustus-gene-0.36, maker-scaffold01132-augustus-gene-0.37, maker-scaffold01135-snap-gene-0.35, maker-scaffold01136-augustus-gene-0.36, maker-scaffold01136-augustus-gene-0.39, maker-scaffold01136-augustus-gene-0.40, maker-scaffold01136-snap-gene-0.41, maker-scaffold01136-snap-gene-0.44, maker-scaffold01138-augustus-gene-0.30, maker-scaffold01138-snap-gene-0.35, maker-scaffold01140-augustus-gene-0.37, maker-scaffold01141-augustus-gene-0.26, maker-scaffold01141-augustus-gene-0.27, maker-scaffold01141-augustus-gene-0.29,
maker-scaffold01142-augustus-gene-0.29, maker-scaffold01142-snap-gene-0.32, maker-scaffold01143-augustus-gene-0.37, maker-scaffold01145-augustus-gene-0.28, maker-scaffold01145-snap-gene-0.29, maker-scaffold01146-snap-gene-0.45, maker-scaffold01147-augustus-gene-0.29, maker-scaffold01147-snap-gene-0.31, maker-scaffold01147-snap-gene-0.32, maker-scaffold01148-augustus-gene-0.37, maker-scaffold01148-snap-gene-0.43, maker-scaffold01149-snap-gene-0.53, maker-scaffold01152-snap-gene-0.16, maker-scaffold01154-augustus-gene-0.34, maker-scaffold01154-augustus-gene-0.36, maker-scaffold01154-snap-gene-0.40, maker-scaffold01155-augustus-gene-0.29, maker-scaffold01155-augustus-gene-0.30, maker-scaffold01155-snap-gene-0.34, maker-scaffold01157-augustus-gene-0.38, maker-scaffold01158-snap-gene-0.23, maker-scaffold01160-augustus-gene-0.43, maker-scaffold01162-augustus-gene-0.22, maker-scaffold01162-augustus-gene-0.26, maker-scaffold01162-augustus-gene-0.27,
maker-scaffold01162-snap-gene-0.30, maker-scaffold01163-augustus-gene-0.28, maker-scaffold01164-augustus-gene-0.29, maker-scaffold01165-snap-gene-0.37, maker-scaffold01166-snap-gene-0.32, maker-scaffold01166-snap-gene-0.33, maker-scaffold01167-augustus-gene-0.37, maker-scaffold01169-snap-gene-0.36, maker-scaffold01170-augustus-gene-0.32, maker-scaffold01170-augustus-gene-0.36, maker-scaffold01172-augustus-gene-0.39, maker-scaffold01172-snap-gene-0.40, maker-scaffold01172-snap-gene-0.42, maker-scaffold01174-augustus-gene-0.24, maker-scaffold01175-augustus-gene-0.32, maker-scaffold01175-snap-gene-0.37, maker-scaffold01177-snap-gene-0.41, maker-scaffold01178-augustus-gene-0.34, maker-scaffold01178-augustus-gene-0.35, maker-scaffold01178-augustus-gene-0.36, maker-scaffold01178-snap-gene-0.39, maker-scaffold01178-snap-gene-0.43, maker-scaffold01178-snap-gene-0.44, maker-scaffold01179-augustus-gene-0.44, maker-scaffold01180-augustus-gene-0.32,
maker-scaffold01181-snap-gene-0.52, maker-scaffold01184-augustus-gene-0.30, maker-scaffold01184-snap-gene-0.31, maker-scaffold01185-snap-gene-0.40, maker-scaffold01186-snap-gene-0.43, maker-scaffold01186-snap-gene-0.47, maker-scaffold01188-augustus-gene-0.31, maker-scaffold01188-snap-gene-0.34, maker-scaffold01188-snap-gene-0.36, maker-scaffold01189-augustus-gene-0.32, maker-scaffold01190-augustus-gene-0.30, maker-scaffold01190-snap-gene-0.31, maker-scaffold01190-snap-gene-0.35, maker-scaffold01191-snap-gene-0.53, maker-scaffold01192-augustus-gene-0.18, maker-scaffold01192-snap-gene-0.21, maker-scaffold01193-augustus-gene-0.37, maker-scaffold01193-snap-gene-0.40, maker-scaffold01193-snap-gene-0.42, maker-scaffold01194-augustus-gene-0.40, maker-scaffold01194-augustus-gene-0.43, maker-scaffold01195-augustus-gene-0.32, maker-scaffold01197-snap-gene-0.46, maker-scaffold01198-augustus-gene-0.27, maker-scaffold01198-augustus-gene-0.28,
maker-scaffold01198-augustus-gene-0.31, maker-scaffold01198-snap-gene-0.34, maker-scaffold01199-augustus-gene-0.23, maker-scaffold01199-snap-gene-0.29, maker-scaffold01199-snap-gene-0.30, maker-scaffold01200-augustus-gene-0.27, maker-scaffold01200-augustus-gene-0.29, maker-scaffold01202-snap-gene-0.30, maker-scaffold01202-snap-gene-0.32, maker-scaffold01205-snap-gene-0.26, maker-scaffold01207-augustus-gene-0.37, maker-scaffold01209-augustus-gene-0.36, maker-scaffold01209-snap-gene-0.38, maker-scaffold01210-augustus-gene-0.37, maker-scaffold01210-snap-gene-0.42, maker-scaffold01211-augustus-gene-0.28, maker-scaffold01211-snap-gene-0.35, maker-scaffold01213-snap-gene-0.33, maker-scaffold01213-snap-gene-0.34, maker-scaffold01214-augustus-gene-0.34, maker-scaffold01214-snap-gene-0.38, maker-scaffold01214-snap-gene-0.41, maker-scaffold01215-augustus-gene-0.34, maker-scaffold01215-augustus-gene-0.36, maker-scaffold01216-augustus-gene-0.32,
maker-scaffold01216-snap-gene-0.33, maker-scaffold01216-snap-gene-0.35, maker-scaffold01217-augustus-gene-0.27, maker-scaffold01217-snap-gene-0.28, maker-scaffold01219-augustus-gene-0.21, maker-scaffold01219-snap-gene-0.24, maker-scaffold01220-augustus-gene-0.21, maker-scaffold01220-snap-gene-0.26, maker-scaffold01221-snap-gene-0.29, maker-scaffold01222-augustus-gene-0.37, maker-scaffold01223-augustus-gene-0.26, maker-scaffold01223-augustus-gene-0.29, maker-scaffold01223-snap-gene-0.30, maker-scaffold01223-snap-gene-0.32, maker-scaffold01224-augustus-gene-0.27, maker-scaffold01225-augustus-gene-0.36, maker-scaffold01225-snap-gene-0.42, maker-scaffold01226-augustus-gene-0.37, maker-scaffold01227-augustus-gene-0.27, maker-scaffold01227-snap-gene-0.28, maker-scaffold01228-augustus-gene-0.65, maker-scaffold01229-snap-gene-0.32, maker-scaffold01230-augustus-gene-0.21, maker-scaffold01231-augustus-gene-0.22, maker-scaffold01232-augustus-gene-0.22,
maker-scaffold01232-snap-gene-0.27, maker-scaffold01233-augustus-gene-0.27, maker-scaffold01234-augustus-gene-0.31, maker-scaffold01234-snap-gene-0.37, maker-scaffold01235-augustus-gene-0.24, maker-scaffold01238-augustus-gene-0.41, maker-scaffold01239-snap-gene-0.37, maker-scaffold01239-snap-gene-0.38, maker-scaffold01240-augustus-gene-0.23, maker-scaffold01240-snap-gene-0.25, maker-scaffold01241-augustus-gene-0.34, maker-scaffold01241-snap-gene-0.40, maker-scaffold01247-snap-gene-0.40, maker-scaffold01249-augustus-gene-0.36, maker-scaffold01249-snap-gene-0.38, maker-scaffold01249-snap-gene-0.39, maker-scaffold01250-augustus-gene-0.27, maker-scaffold01250-augustus-gene-0.29, maker-scaffold01251-augustus-gene-0.36, maker-scaffold01251-augustus-gene-0.37, maker-scaffold01252-augustus-gene-0.35, maker-scaffold01252-augustus-gene-0.42, maker-scaffold01252-snap-gene-0.48, maker-scaffold01253-augustus-gene-0.22, maker-scaffold01253-snap-gene-0.29,
maker-scaffold01254-snap-gene-0.36, maker-scaffold01254-snap-gene-0.37, maker-scaffold01255-augustus-gene-0.26, maker-scaffold01256-augustus-gene-0.29, maker-scaffold01256-snap-gene-0.31, maker-scaffold01257-augustus-gene-0.27, maker-scaffold01258-snap-gene-0.32, maker-scaffold01259-augustus-gene-0.35, maker-scaffold01259-snap-gene-0.37, maker-scaffold01261-augustus-gene-0.35, maker-scaffold01262-augustus-gene-0.33, maker-scaffold01262-augustus-gene-0.34, maker-scaffold01262-snap-gene-0.45, maker-scaffold01263-augustus-gene-0.28, maker-scaffold01263-augustus-gene-0.29, maker-scaffold01263-snap-gene-0.34, maker-scaffold01264-augustus-gene-0.50, maker-scaffold01264-augustus-gene-0.52, maker-scaffold01264-snap-gene-0.53, maker-scaffold01265-snap-gene-0.37, maker-scaffold01267-augustus-gene-0.32, maker-scaffold01267-snap-gene-0.38, maker-scaffold01268-augustus-gene-0.30, maker-scaffold01268-augustus-gene-0.31, maker-scaffold01268-snap-gene-0.40,
maker-scaffold01268-snap-gene-0.43, maker-scaffold01269-augustus-gene-0.37, maker-scaffold01269-augustus-gene-0.40, maker-scaffold01269-snap-gene-0.44, maker-scaffold01270-augustus-gene-0.31, maker-scaffold01271-augustus-gene-0.41, maker-scaffold01271-augustus-gene-0.43, maker-scaffold01271-snap-gene-0.47, maker-scaffold01271-snap-gene-0.49, maker-scaffold01271-snap-gene-0.51, maker-scaffold01273-augustus-gene-0.31, maker-scaffold01273-snap-gene-0.34, maker-scaffold01273-snap-gene-0.35, maker-scaffold01273-snap-gene-0.37, maker-scaffold01276-augustus-gene-0.33, maker-scaffold01276-snap-gene-0.37, maker-scaffold01277-augustus-gene-0.21, maker-scaffold01277-snap-gene-0.25, maker-scaffold01279-augustus-gene-0.35, maker-scaffold01279-snap-gene-0.45, maker-scaffold01280-snap-gene-0.30, maker-scaffold01280-snap-gene-0.31, maker-scaffold01282-augustus-gene-0.46, maker-scaffold01283-augustus-gene-0.22, maker-scaffold01283-augustus-gene-0.24,
maker-scaffold01283-snap-gene-0.25, maker-scaffold01285-snap-gene-0.41, maker-scaffold01286-augustus-gene-0.15, maker-scaffold01286-snap-gene-0.17, maker-scaffold01286-snap-gene-0.18, maker-scaffold01287-augustus-gene-0.30, maker-scaffold01287-snap-gene-0.35, maker-scaffold01289-snap-gene-0.35, maker-scaffold01289-snap-gene-0.36, maker-scaffold01290-augustus-gene-0.19, maker-scaffold01290-snap-gene-0.20, maker-scaffold01291-snap-gene-0.30, maker-scaffold01292-augustus-gene-0.26, maker-scaffold01292-snap-gene-0.31, maker-scaffold01294-snap-gene-0.32, maker-scaffold01295-augustus-gene-0.33, maker-scaffold01296-snap-gene-0.30, maker-scaffold01297-augustus-gene-0.35, maker-scaffold01298-augustus-gene-0.30, maker-scaffold01298-snap-gene-0.31, maker-scaffold01298-snap-gene-0.33, maker-scaffold01299-augustus-gene-0.21, maker-scaffold01299-snap-gene-0.24, maker-scaffold01299-snap-gene-0.28, maker-scaffold01301-augustus-gene-0.22,
maker-scaffold01301-augustus-gene-0.25, maker-scaffold01301-snap-gene-0.29, maker-scaffold01302-augustus-gene-0.35, maker-scaffold01303-snap-gene-0.42, maker-scaffold01304-augustus-gene-0.30, maker-scaffold01304-snap-gene-0.31, maker-scaffold01305-augustus-gene-0.22, maker-scaffold01305-snap-gene-0.23, maker-scaffold01307-augustus-gene-0.32, maker-scaffold01307-snap-gene-0.42, maker-scaffold01308-snap-gene-0.32, maker-scaffold01308-snap-gene-0.35, maker-scaffold01309-augustus-gene-0.29, maker-scaffold01309-augustus-gene-0.31, maker-scaffold01309-augustus-gene-0.32, maker-scaffold01311-augustus-gene-0.28, maker-scaffold01311-snap-gene-0.29, maker-scaffold01311-snap-gene-0.30, maker-scaffold01313-augustus-gene-0.39, maker-scaffold01313-snap-gene-0.47, maker-scaffold01313-snap-gene-0.51, maker-scaffold01313-snap-gene-0.54, maker-scaffold01314-augustus-gene-0.26, maker-scaffold01314-snap-gene-0.32, maker-scaffold01317-augustus-gene-0.28,
maker-scaffold01317-augustus-gene-0.31, maker-scaffold01317-snap-gene-0.34, maker-scaffold01318-augustus-gene-0.33, maker-scaffold01318-augustus-gene-0.34, maker-scaffold01319-snap-gene-0.28, maker-scaffold01320-augustus-gene-0.34, maker-scaffold01320-augustus-gene-0.36, maker-scaffold01323-snap-gene-0.37, maker-scaffold01323-snap-gene-0.38, maker-scaffold01323-snap-gene-0.39, maker-scaffold01324-augustus-gene-0.41, maker-scaffold01324-augustus-gene-0.44, maker-scaffold01325-augustus-gene-0.31, maker-scaffold01325-snap-gene-0.35, maker-scaffold01326-snap-gene-0.28, maker-scaffold01328-snap-gene-0.25, maker-scaffold01329-augustus-gene-0.22, maker-scaffold01329-snap-gene-0.24, maker-scaffold01330-augustus-gene-0.27, maker-scaffold01330-snap-gene-0.36, maker-scaffold01330-snap-gene-0.38, maker-scaffold01330-snap-gene-0.39, maker-scaffold01331-augustus-gene-0.27, maker-scaffold01331-snap-gene-0.36, maker-scaffold01334-snap-gene-0.33,
maker-scaffold01335-augustus-gene-0.52, maker-scaffold01336-augustus-gene-0.30, maker-scaffold01336-snap-gene-0.33, maker-scaffold01338-snap-gene-0.40, maker-scaffold01338-snap-gene-0.45, maker-scaffold01341-augustus-gene-0.42, maker-scaffold01341-snap-gene-0.49, maker-scaffold01341-snap-gene-0.53, maker-scaffold01342-augustus-gene-0.30, maker-scaffold01343-augustus-gene-0.30, maker-scaffold01344-augustus-gene-0.34, maker-scaffold01345-augustus-gene-0.41, maker-scaffold01345-snap-gene-0.42, maker-scaffold01346-augustus-gene-0.28, maker-scaffold01346-snap-gene-0.32, maker-scaffold01349-augustus-gene-0.32, maker-scaffold01349-snap-gene-0.40, maker-scaffold01349-snap-gene-0.42, maker-scaffold01350-augustus-gene-0.28, maker-scaffold01350-augustus-gene-0.29, maker-scaffold01351-snap-gene-0.33, maker-scaffold01352-augustus-gene-0.30, maker-scaffold01352-snap-gene-0.33, maker-scaffold01353-augustus-gene-0.37, maker-scaffold01353-augustus-gene-0.38,
maker-scaffold01353-snap-gene-0.39, maker-scaffold01354-snap-gene-0.43, maker-scaffold01354-snap-gene-0.47, maker-scaffold01355-augustus-gene-0.27, maker-scaffold01355-augustus-gene-0.32, maker-scaffold01355-snap-gene-0.38, maker-scaffold01355-snap-gene-0.39, maker-scaffold01357-augustus-gene-0.45, maker-scaffold01357-augustus-gene-0.46, maker-scaffold01357-augustus-gene-0.49, maker-scaffold01359-snap-gene-0.41, maker-scaffold01359-snap-gene-0.42, maker-scaffold01361-augustus-gene-0.25, maker-scaffold01361-augustus-gene-0.26, maker-scaffold01361-snap-gene-0.31, maker-scaffold01363-snap-gene-0.34, maker-scaffold01366-augustus-gene-0.25, maker-scaffold01366-snap-gene-0.27, maker-scaffold01366-snap-gene-0.28, maker-scaffold01367-augustus-gene-0.38, maker-scaffold01368-snap-gene-0.31, maker-scaffold01368-snap-gene-0.32, maker-scaffold01369-snap-gene-0.29, maker-scaffold01371-snap-gene-0.37, maker-scaffold01371-snap-gene-0.38
